RNA processing > organelle machinery > RNA modification > C-to-U RNA editing > PPR-type RNA editing factor activities > RNA editing factor (GRS1/EMP9)
Asparagus officinalis, MapMan bin assignment (PLAZA 5.0)

Identifier: 16.11.3.3.4.37
Parent bin: RNA processing > organelle machinery > RNA modification > C-to-U RNA editing > PPR-type RNA editing factor activities

Genes assigned to this bin (1):
- evm.TU.AsparagusV1_06.1014.V1.1
